TRNA-queuosine biosynthesis in Aeromicrobium piscarium

Class: tRNA modification. Proteins placed by automatic annotation (unreviewed entries).

Member: tRNA-guanosine(34) preQ1 transglycosylase (EC 2.4.2.29). Genes: tgt (FNM00_09620, A0A554SA45)
  7-aminomethyl-7-carbaguanine + guanosine(34) in tRNA = 7-aminomethyl-7-carbaguanosine(34) in tRNA + guanine [RHEA:24104]
